Acarbose and validamycin biosynthesis - Archangium violaceum
KEGG pathway avm00525
Organism: Archangium violaceum (Prokaryotes > Bacteria > Myxococcota > Archangium)
Projected from a reference pathway through KEGG orthologs, so not all of it need apply to this organism.
Class: Metabolism > Biosynthesis of other secondary metabolites

[Acarbose biosynthesis, sedoheptulopyranose-7P => acarbose (module M00814, partly present)]
Step 1: alpha-D-Sedoheptulopyranose 7-phosphate => 2-epi-5-epi-Valiolone. alpha-D-Sedoheptulopyranose 7-phosphate <=> 2-epi-5-epi-Valiolone + Orthophosphate (R10937, EC 4.2.3.152). Catalysed by 2-epi-5-epi-valiolone synthase: JQX13_08230, JQX13_41180.
Step 2: 2-epi-5-epi-Valiolone => 2-epi-5-epi-Valiolone 7-phosphate. ATP + 2-epi-5-epi-Valiolone <=> ADP + 2-epi-5-epi-Valiolone 7-phosphate (R11185, EC 2.7.1.188). Catalysed by 2-epi-5-epi-valiolone 7-kinase: JQX13_08235.
Step 3: 2-epi-5-epi-Valiolone 7-phosphate <=> 5-epi-Valiolone 7-phosphate (R11081, EC 5.1.3.35). Catalysed by 2-epi-5-epi-valiolone 7-phosphate 2-epimerase: JQX13_08255.
Step 4: 5-epi-Valiolone 7-phosphate => 5-epi-Valiolol 7-phosphate. 5-epi-Valiolone 7-phosphate + NADH + H+ <=> 5-epi-Valiolol 7-phosphate + NAD+ (R11243, EC 1.1.1.-). Catalysed by 2-epi-valiolone-7-phosphate 1-reductase: JQX13_08240.
Step 5: 5-epi-Valiolol 7-phosphate <=> 1-epi-Valienol 7-phosphate (R11244). Catalysed by cyclitol oxidoreductase: JQX13_08245.
Step 6: 1-epi-Valienol 7-phosphate => 1,7-Diphospho-1-epi-valienol. Reaction R11245. No gene is listed for this step.
Step 7: 1,7-Diphospho-1-epi-valienol => NDP-1-epi-valienol 7-phosphate. Reaction R11246. No gene is listed for this step.
Step 8: dTDP-4-amino-4,6-dideoxy-D-glucose + NDP-1-epi-valienol 7-phosphate => dTDP-acarviose-7-phosphate. Reaction R11247. No gene is listed for this step.
Step 9: dTDP-acarviose-7-phosphate => Acarbose 7IV-phosphate. Reaction R11248. No gene is listed for this step.
Step 10: Acarbose 7IV-phosphate => Acarbose. Reaction R11305. No gene is listed for this step.

[Further reactions]
* D-Glucose 1-phosphate => dTDP-glucose. dTTP + D-Glucose 1-phosphate <=> Diphosphate + dTDP-glucose (R02328, EC 2.7.7.24). Catalysed by glucose-1-phosphate thymidylyltransferase: rfbA (JQX13_35545).
* dTDP-glucose => dTDP-4-oxo-6-deoxy-D-glucose. dTDP-glucose <=> dTDP-4-oxo-6-deoxy-D-glucose + H2O (R06513, EC 4.2.1.46). Catalysed by dTDP-glucose 4,6-dehydratase: JQX13_06870, rfbB (JQX13_35535), JQX13_39240.
